(R)-noradrenaline biosynthesis in Calyptomena viridis

Class: Catecholamine biosynthesis. Proteins placed by automatic annotation (unreviewed entries).

Sub-pathway: (R)-noradrenaline from dopamine
Step 1 of 1: dopamine beta-monooxygenase (EC 1.14.17.1). Genes: Dbh (CALVIR_R00212, A0A851CHM0)
  dopamine + 2 L-ascorbate + O2 = (R)-noradrenaline + 2 monodehydro-L-ascorbate radical + H2O [RHEA:19117]
